Fructose and mannose metabolism in Chryseolinea serpens DSM 24574
Subsystem of EMBL GEMs Chryseolinea serpens DSM 24574, a genome-scale metabolic model of Chryseolinea serpens DSM 24574. It holds 3 reactions and 3 genes.
The model file names no subsystems; reactions are grouped by the subsystem or pathway that their identifiers have in BiGG, VMH, KEGG or MetaCyc, so a group may be only a fragment of its pathway.

1. D Fructose 1 phosphate D glyceraldehyde 3 phosphate lyase, EC 4.1.2.13
   D-Fructose 1-phosphate <-> Dihydroxyacetone phosphate + D-Glyceraldehyde  (cytosol)
   Genes: WP_073129855.1

2. Mannose 1 phosphate guanylyltransferase, EC 2.7.7.13
   GTP + H+ + D-Mannose 1-phosphate -> GDP-D-mannose + Diphosphate  (cytosol)
   Genes: WP_073131474.1

3. L-rhamnose transport via proton symport
   H+ [extracellular space] + L-Rhamnose [extracellular space] -> H+ [cytosol] + L-Rhamnose [cytosol]
   Genes: WP_073137504.1

Genes: WP_073129855.1, WP_073131474.1, WP_073137504.1